DNA replication in Aggregatimonas sangjinii

Class: Genetic information processing. Proteins placed by automatic annotation (unreviewed entries).

Member: ribonucleoside-diphosphate reductase (EC 1.17.4.1). Genes: FGM00_16355 (A0A5B7SS56)
  a 2'-deoxyribonucleoside 5'-diphosphate + [thioredoxin]-disulfide + H2O = a ribonucleoside 5'-diphosphate + [thioredoxin]-dithiol [RHEA:23252]
Other members. Genes: FGM00_16350 (A0A5B7SXT4)
